UMP biosynthesis via salvage pathway in Streptomyces lydicus

Class: Pyrimidine metabolism. Proteins placed by automatic annotation (unreviewed entries).

Sub-pathway: UMP from uracil
Step 1 of 1: uracil phosphoribosyltransferase (EC 2.4.2.9). Genes: upp (SL103_34615, A0A1D7VVD4)
  UMP + diphosphate = 5-phospho-alpha-D-ribose 1-diphosphate + uracil [RHEA:13017]
